Organism: Gimesia aquarii. Proteins placed by automatic annotation (unreviewed entries).

Member: pyruvate, water dikinase (EC 2.7.9.2). Genes: ppsA_1 (V202x_26290, A0A517WVH4), ppsA_2 (V202x_41350, A0A517WZP6)
  pyruvate + ATP + H2O = phosphoenolpyruvate + AMP + phosphate + 2 H(+) [RHEA:11364]
Member: triose-phosphate isomerase (EC 5.3.1.1). Genes: tpiA (V202x_29320, A0A517WWB4)
  D-glyceraldehyde 3-phosphate = dihydroxyacetone phosphate [RHEA:18585]
Member: phosphoenolpyruvate carboxykinase (ATP) (EC 4.1.1.49). Genes: pckA (V202x_29600, A0A517WWE4)
  oxaloacetate + ATP = phosphoenolpyruvate + ADP + CO2 [RHEA:18617]
Member: pyruvate carboxylase (EC 6.4.1.1). Genes: cfiB (V202x_11370, A0A517WR90)
  hydrogencarbonate + pyruvate + ATP = oxaloacetate + ADP + phosphate + H(+) [RHEA:20844]

Pathway: gluconeogenesis (carbohydrate biosynthesis) in Gimesia aquarii.
